GMP biosynthesis in Capnocytophaga leadbetteri

Class: Purine metabolism. Proteins placed by automatic annotation (unreviewed entries).

Sub-pathway: GMP from XMP (L-Gln route)
Step 1 of 1: GMP synthase (glutamine-hydrolyzing) (EC 6.3.5.2). Genes: guaA (CGC53_10250, A0A250FC26)
  XMP + L-glutamine + ATP + H2O = GMP + L-glutamate + AMP + diphosphate + 2 H(+) [RHEA:11680]
